# Th17 cell differentiation - Phyllostomus discolor (pale spear-nosed bat)
KEGG pathway pdic04659
Organism: Phyllostomus discolor (pale spear-nosed bat) (Eukaryotes > Animals > Mammals > Chiroptera)
Projected from a reference pathway through KEGG orthologs, so not all of it need apply to this organism.
Class: Organismal Systems > Immune system

Interleukin (IL)-17-producing helper T (Th17) cells serve as a subset of CD4+ T cells involved in epithelial cell- and neutrophil mediated immune responses against extracellular microbes and in the pathogenesis of autoimmune diseases. In vivo, Th17 differentiation requires antigen presentation and co-stimulation, and activation of antigen presenting-cells (APCs) to produce TGF-beta, IL-6, IL-1, IL-23 and IL-21. This initial activation results in the activation and up-regulation of STAT3, ROR(gamma)t and other transcriptional factors in CD4+ T cells, which bind to the promoter regions of the IL-17, IL-21 and IL-22 genes and induce IL-17, IL-21 and IL-22. In contrast, the differentiation of Th17 cells and their IL-17 expression are negatively regulated by IL-2, Th2 cytokine IL-4, IL-27 and Th1 cytokine IFN-gamma through STAT5, STAT6 and STAT1 activation, respectively. Retinoid acid and the combination of IL-2 and TGF-beta upregulate Foxp3, which also downregulates cytokines like IL-17 and IL-21. The inhibition of Th17 differentiation may serve as a protective strategy to 'fine-tune' the expression IL-17 so it does not cause excessive inflammation. Thus, balanced differentiation of Th cells is crucial for immunity and host protection.

## Interactions and regulation (reference wiring, genes placed by orthology)
  IL1B activates IL1R1/IL1RAP.
  IL1R1/IL1RAP indirectly activates MAPK14 group (MAPK14, MAPK13, MAPK12, MAPK11) and MTOR.
  MTOR indirectly induces expression of IRF4/114506104 [IRF4], RORC and RORA.
  MAPK14 group indirectly induces expression of IRF4/114506104 [IRF4], RORC and RORA.
  TGFB1 activates TGFBR1/TGFBR2.
  TGFBR1/TGFBR2 activates SMAD2/SMAD3/SMAD4.
  SMAD2/SMAD3/SMAD4 induces expression of RORC, RORA and IL23R/IL12RB1.
  IL21 activates the complex of JAK1/JAK3 + IL21R/IL2RG.
  IL6 activates the complex of JAK1/JAK2 + IL6R/IL6ST.
  IL23A activates the complex of JAK2 + TYK2 + IL23R/IL12RB1.
  IL21R/IL2RG activates STAT3.
  STAT3 induces expression of RORC, RORA, HIF1A, IL23R/IL12RB1, IL17A, IL17F, IL21 and IL22.
  IL6R/IL6ST activates STAT3.
  IL23R/IL12RB1 activates STAT3.
  CD4 binds LCK/114503225 [LCK].
  LCK/114503225 [LCK] activates 114498387 [ZAP70].
  114498387 [ZAP70] activates LAT.
  LAT activates PLCG1.
  LAT indirectly activates MAPK3/MAPK1, MAPK14 group and MAPK10/MAPK8/MAPK9.
  PLCG1 activates D-myo-Inositol 1,4,5-trisphosphate and Diacylglycerol.
  Diacylglycerol activates PRKCQ.
  MAPK14 group activates JUN by phosphorylation.
  MAPK3/MAPK1 activates FOS by phosphorylation.
  MAPK10/MAPK8/MAPK9 activates JUN by phosphorylation.
  Calcium cation activates PPP3CA group (PPP3CA, PPP3CB, PPP3CC, PPP3R1, PPP3R2).
  PPP3CA group activates NFATC2/NFATC1/NFATC3 by dephosphorylation.
  NFATC2/NFATC1/NFATC3 induces expression of IL17A, IL17F, IL21 and IL22.
  The complex of HSP90AA1/HSP90AB1 + AHR indirectly activates IL17A, IL17F, IL21 and IL22.
  The complex of RORC + RORA induces expression of IL17A, IL17F, IL21 and IL22.
  The complex of CD3E + CD3G + CD3D + CD247 binds 114498387 [ZAP70].
  CHUK/IKBKB/IKBKG phosphorylates NFKBIB/NFKBIA/NFKBIE.
  IL4 activates the complex of JAK1/JAK3 + IL4R/IL2RG/114512581 [IL4R].
  IL4R/IL2RG/114512581 [IL4R] activates STAT6.
  STAT6 induces expression of GATA3.
  GATA3 represses expression of RORC.
  IL27/EBI3 activates the complex of IL27RA + JAK1/JAK2 + TYK2.
  IFNG activates the complex of JAK1/JAK2 + IFNGR1/IFNGR2.
  IL27RA activates STAT1.
  STAT1 induces expression of TBX21.
  IFNGR1/IFNGR2 activates STAT1.
  TBX21 inhibits RUNX1.
  RUNX1 induces expression of RORC.
  SMAD2/SMAD3/SMAD4 induces expression of FOXP3.
  IL2 activates the complex of JAK1/JAK3 + IL2RA/IL2RB/IL2RG.
  Retinoate indirectly activates the complex of RARA + RXRA/RXRB/RXRG.
  The complex of RARA + RXRA/RXRB/RXRG induces expression of FOXP3.
  IL2RA/IL2RB/IL2RG activates STAT5B/114503056 [STAT5A].
  STAT5B/114503056 [STAT5A] induces expression of FOXP3.
  FOXP3 binds RUNX1.
  FOXP3 inhibits RORC.
  RORC induces expression of IL17A, IL17F, IL21 and IL22.

## Genes
  PLCG1 (114506303): LOW QUALITY PROTEIN: 1-phosphatidylinositol 4,5-bisphosphate phosphodiesterase gamma-1 [K01116; EC 3.1.4.11]
  NFKB1 (114492465): nuclear factor NF-kappa-B p105 subunit isoform X3 [K02580]
  NFKBIB (114511645): NF-kappa-B inhibitor beta [K02581]
  HSP90AA1 (114491678): heat shock protein HSP 90-alpha [K04079]
  HSP90AB1 (114494561): heat shock protein HSP 90-beta [K04079]
  PPP3CA (114492341): serine/threonine-protein phosphatase 2B catalytic subunit alpha isoform isoform X1 [K04348; EC 3.1.3.16]
  PPP3CB (114497754): serine/threonine-protein phosphatase 2B catalytic subunit beta isoform isoform X4 [K04348; EC 3.1.3.16]
  PPP3CC (114503003): serine/threonine-protein phosphatase 2B catalytic subunit gamma isoform isoform X2 [K04348; EC 3.1.3.16]
  MAPK3 (114496946): mitogen-activated protein kinase 3 [K04371; EC 2.7.11.24]
  MAPK1 (114510156): mitogen-activated protein kinase 1 [K04371; EC 2.7.11.24]
  FOS (114493153): proto-oncogene c-Fos [K04379]
  IL1R1 (114499425): interleukin-1 receptor type 1 isoform X2 [K04386]
  TGFBR2 (114501577): TGF-beta receptor type-2 isoform X1 [K04388; EC 2.7.11.30]
  MAPK10 (114492422): mitogen-activated protein kinase 10 isoform X1 [K04440; EC 2.7.11.24]
  MAPK8 (114496029): mitogen-activated protein kinase 8 [K04440; EC 2.7.11.24]
  MAPK9 (114509631): mitogen-activated protein kinase 9 isoform X2 [K04440; EC 2.7.11.24]
  MAPK14 (114493876): mitogen-activated protein kinase 14 isoform X1 [K04441; EC 2.7.11.24]
  MAPK13 (114493878): mitogen-activated protein kinase 13 isoform X2 [K04441; EC 2.7.11.24]
  MAPK12 (114513098): mitogen-activated protein kinase 12 [K04441; EC 2.7.11.24]
  MAPK11 (114513304): mitogen-activated protein kinase 11 isoform X2 [K04441; EC 2.7.11.24]
  NFATC1 (114506388): LOW QUALITY PROTEIN: nuclear factor of activated T-cells, cytoplasmic 1 [K04446]
  JAK2 (114496018): tyrosine-protein kinase JAK2 [K04447; EC 2.7.10.2]
  JUN (114496428): transcription factor AP-1 [K04448]
  CHUK (114496345): inhibitor of nuclear factor kappa-B kinase subunit alpha isoform X1 [K04467; EC 2.7.11.10]
  SMAD2 (114506330): LOW QUALITY PROTEIN: mothers against decapentaplegic homolog 2 [K04500]
  SMAD4 (114506309): mothers against decapentaplegic homolog 4 isoform X1 [K04501]
  IL1B (114500536): interleukin-1 beta isoform X2 [K04519]
  TGFBR1 (114499676): TGF-beta receptor type-1 [K04674; EC 2.7.11.30]
  IFNG (114514094): interferon gamma [K04687]
  STAT3 (114502756): signal transducer and activator of transcription 3 isoform X1 [K04692]
  IL1RAP (114490986): interleukin 1 receptor accessory protein [K04723]
  NFKBIA (114492937): NF-kappa-B inhibitor alpha [K04734]
  RELA (114499888): transcription factor p65 [K04735]
  IL6R (114489094): interleukin-6 receptor subunit alpha isoform X1 [K05055]
  IL6ST (114502072): interleukin-6 receptor subunit beta [K05060]
  IL12RB1 (114503736): interleukin-12 receptor subunit beta-1 [K05063]
  IL23R (114498060): interleukin-23 receptor [K05065]
  IL2RA (114491940): interleukin-2 receptor subunit alpha [K05068]
  IL2RB (114513750): interleukin-2 receptor subunit beta [K05069]
  IL2RG (114504996): cytokine receptor common subunit gamma isoform X2 [K05070]
  114512581: interleukin 4 receptor [K05071]
  IL4R (114512758): interleukin-4 receptor subunit alpha isoform X1 [K05071]
  IL21R (114506477): interleukin-21 receptor [K05075]
  IFNGR1 (114495155): interferon gamma receptor 1 [K05132]
  IFNGR2 (118498608): interferon gamma receptor 2 [K05133]
  IL6 (114508090): interleukin-6 isoform X1 [K05405]
  IL23A (114513716): interleukin-23 subunit alpha [K05426]
  IL2 (114502552): interleukin-2 [K05429]
  IL4 (114510341): interleukin-4 [K05430]
  IL21 (114502310): interleukin-21 [K05434]
  IL22 (114512617): interleukin-22 [K05445]
  IL17A (114493914): interleukin-17A [K05489]
  IL17F (114494991): interleukin-17F [K05494]
  LCK (114497642): tyrosine-protein kinase Lck [K05856; EC 2.7.10.2]
  114503225: LOW QUALITY PROTEIN: tyrosine-protein kinase Lck-like [K05856; EC 2.7.10.2]
  NFKBIE (114494680): NF-kappa-B inhibitor epsilon isoform X1 [K05872]
  PPP3R1 (114498589): calcineurin subunit B type 1 isoform X1 [K06268]
  PPP3R2 (114512239): calcineurin subunit B type 2 [K06268]
  CD3D (114500133): T-cell surface glycoprotein CD3 delta chain [K06450]
  CD3E (114499775): T-cell surface glycoprotein CD3 epsilon chain [K06451]
  CD3G (114499914): T-cell surface glycoprotein CD3 gamma chain [K06452]
  CD247 (118498139): T-cell surface glycoprotein CD3 zeta chain isoform X1 [K06453]
  CD4 (114513512): T-cell surface glycoprotein CD4 [K06454]
  114493969: DLA class II histocompatibility antigen, DR-1 beta chain-like [K06752]
  114493970: HLA class II histocompatibility antigen, DR alpha chain-like [K06752]
  114494279: DLA class II histocompatibility antigen, DR-1 beta chain-like isoform X2 [K06752]
  114494593: HLA class II histocompatibility antigen, DM beta chain isoform X2 [K06752]
  114494745: SLA class II histocompatibility antigen, DQ haplotype D beta chain-like isoform X1 [K06752]
  114494922: LOW QUALITY PROTEIN: HLA class II histocompatibility antigen, DO beta chain-like [K06752]
  114494923: LOW QUALITY PROTEIN: HLA class II histocompatibility antigen, DP beta 1 chain-like [K06752]
  114495405: HLA class II histocompatibility antigen, DQ alpha 2 chain-like [K06752]
  114495557: HLA class II histocompatibility antigen, DR alpha chain-like [K06752]
  114495689: HLA class II histocompatibility antigen, DM alpha chain isoform X1 [K06752]
  MTOR (114496034): serine/threonine-protein kinase mTOR [K07203; EC 2.7.11.1]
  IKBKB (114508493): inhibitor of nuclear factor kappa-B kinase subunit beta isoform X1 [K07209; EC 2.7.11.10]
  IKBKG (114504586): NF-kappa-B essential modulator isoform X1 [K07210]
  114498387: tyrosine-protein kinase ZAP-70 [K07360; EC 2.7.10.2]
  LAT (114507477): linker for activation of T cells family member 1 [K07362]
  HIF1A (114493394): hypoxia-inducible factor 1-alpha isoform X1 [K08268]
  RUNX1 (114490064): runt-related transcription factor 1 isoform X1 [K08367]
  RXRA (114507768): retinoic acid receptor RXR-alpha isoform X1 [K08524]
  RXRB (114495619): retinoic acid receptor RXR-beta isoform X1 [K08525]
  RXRG (114511852): retinoic acid receptor RXR-gamma isoform X1 [K08526]
  RARA (114502794): retinoic acid receptor alpha isoform X1 [K08527]
  RORA (114493454): nuclear receptor ROR-alpha isoform X3 [K08532]
  RORC (114488969): nuclear receptor ROR-gamma [K08534]
  AHR (114507699): aryl hydrocarbon receptor [K09093]
  IRF4 (114498095): interferon regulatory factor 4 isoform X1 [K09445]
  114506104: interferon regulatory factor 4-like isoform X1 [K09445]
  FOXP3 (114505049): forkhead box protein P3 isoform X4 [K10163]
  TBX21 (114503144): T-box transcription factor TBX21 [K10166]
  JAK1 (114498103): tyrosine-protein kinase JAK1 [K11217; EC 2.7.10.2]
  JAK3 (114503157): tyrosine-protein kinase JAK3 isoform X1 [K11218; EC 2.7.10.2]
  TYK2 (114502963): non-receptor tyrosine-protein kinase TYK2 isoform X2 [K11219; EC 2.7.10.2]
  STAT1 (114494120): signal transducer and activator of transcription 1-alpha/beta isoform X1 [K11220]
  114503056: signal transducer and activator of transcription 5A isoform X1 [K11223]
  STAT5B (114502991): signal transducer and activator of transcription 5B isoform X1 [K11224]
  STAT6 (114512701): signal transducer and activator of transcription 6 isoform X3 [K11225]
  TGFB1 (114510965): transforming growth factor beta-1 proprotein [K13375]
  NFATC2 (114506923): nuclear factor of activated T-cells, cytoplasmic 2 isoform X2 [K17332]
  NFATC3 (114488255): nuclear factor of activated T-cells, cytoplasmic 3 isoform X1 [K17333]
  GATA3 (114492301): trans-acting T-cell-specific transcription factor GATA-3 isoform X1 [K17895]
  PRKCQ (114493034): protein kinase C theta type isoform X2 [K18052; EC 2.7.11.13]
  IL27RA (114503389): interleukin-27 receptor subunit alpha isoform X1 [K19598]
  IL27 (114507042): interleukin-27 subunit alpha isoform X1 [K22629]
  SMAD3 (114491384): mothers against decapentaplegic homolog 3 [K23605]
  EBI3 (114503558): interleukin-27 subunit beta isoform X1 [K24476]
